Aminobenzoate degradation in unclassified Clostridiales 5 (metagenomic species pangenome msp_0917)
Subsystem of Gut microbiome atlas model msp_0917, a genome-scale metabolic model of unclassified Clostridiales 5 (metagenomic species pangenome msp_0917). It holds 6 reactions.
The model file names no subsystems; reactions are grouped by the subsystem or pathway that their identifiers have in BiGG, VMH, KEGG or MetaCyc, so a group may be only a fragment of its pathway.

1. 4-Hydroxybenzoate carboxy-lyase (rxn00921), EC 4.1.1.61
   H+ + 4-Hydroxybenzoate => CO2 + Phenol  (cytosol)

2. 4-Nitrophenyl phosphate phosphohydrolase (rxn02166), EC 3.1.3.1, 3.1.3.2, 3.1.3.41
   H2O + 4-Nitrophenyl phosphate => Phosphate + H+ + PNP  (cytosol)

3. NADPH:p-benzoquinone oxidoreductase (rxn03558), EC 1.6.5.6, 1.6.5.2
   NADPH + H+ + Chinone => NADP + Quinol  (cytosol)

4. benzamide hydro-lyase (rxn03875), EC 4.2.1.84
   H2O + Cyanobenzene => Benzamide  (cytosol)

5. Acylamide aminohydrolase (rxn03869), EC 3.5.1.4
   H2O + Benzamide => NH3 + Benzoate  (cytosol)

6. rxn07479, EC 1.1.2.-
   FMN + (S)-Mandelate => FMNH2 + Benzoylformate  (cytosol)